Organism: Solanum lycopersicum
Source: MapMan bin assignment (MapMan store resource 539)

Genes assigned to this bin (4):
- LOC101268361 (metal tolerance protein C2)
- Solyc02g067620
- Solyc06g076440
- Solyc07g007060

MapMan bin: Solute transport > carrier-mediated transport > CDF superfamily > CDF family > zinc cation transporter (Zn-CDF)
Identifier: 24.2.9.2.3
Parent bin: Solute transport > carrier-mediated transport > CDF superfamily > CDF family
